A KEGG organism pathway
Organism: Phascolarctos cinereus (koala) (Eukaryotes > Animals > Mammals > other Metatheria)
Projected from a reference pathway through KEGG orthologs, so not all of it need apply to this organism.

## Interactions and regulation (reference wiring, genes placed by orthology)
* LAMA1/LAMA2 binds DAG1.
* DAG1 binds DAG1.
* DAG1 binds DMD.
* DMD binds ACTG1 group (ACTG1, ACTB, 110205635 [ACTB_G1], 110214034 [ACTB_G1]).
* ITGB1 group (ITGB1, ITGB3, ITGB4, ITGB5, ITGB6, ITGB7, ITGB8) binds ACTG1 group.
* SSPN binds the complex of SGCD + SGCG/SGCZ + SGCB + SGCA/SGCE.
* DTNA binds the complex of SNTA1/SNTB1/SNTB2 + NOS1 + DMD.
* CAV3 binds NOS1.
* TNNC1 binds TNNI3 and TNNT2.
* TNNT2 binds TNNI3 and TPM1 group (TPM1, TPM2, TPM3, TPM4).
* TNNI3 binds ACTC1.
* ACTC1 binds TPM1 group and MYH7/MYH6.
* MYH7/MYH6 binds MYL3 and MYL2.
* MYBPC3 binds MYH7/MYH6.

## Genes
* 110215741: LOW QUALITY PROTEIN: angiotensin-converting enzyme-like [K01283; EC 3.4.15.1]
* 110215742: LOW QUALITY PROTEIN: angiotensin-converting enzyme-like [K01283; EC 3.4.15.1]
* TNF (110199397): tumor necrosis factor [K03156]
* CACNA1C (110218748): LOW QUALITY PROTEIN: voltage-dependent L-type calcium channel subunit alpha-1C [K04850]
* CACNA1D (110197022): voltage-dependent L-type calcium channel subunit alpha-1D isoform X1 [K04851]
* CACNA1F (110201034): voltage-dependent L-type calcium channel subunit alpha-1F [K04853]
* CACNA1S (110219570): voltage-dependent L-type calcium channel subunit alpha-1S [K04857]
* CACNA2D1 (110206948): voltage-dependent calcium channel subunit alpha-2/delta-1 isoform X1 [K04858]
* CACNA2D2 (110217120): voltage-dependent calcium channel subunit alpha-2/delta-2 isoform X1 [K04859]
* CACNA2D3 (110197042): voltage-dependent calcium channel subunit alpha-2/delta-3 isoform X1 [K04860]
* CACNA2D4 (110218752): voltage-dependent calcium channel subunit alpha-2/delta-4 [K04861]
* CACNB1 (110215900): voltage-dependent L-type calcium channel subunit beta-1 isoform X1 [K04862]
* CACNB2 (110194513): voltage-dependent L-type calcium channel subunit beta-2 isoform X1 [K04863]
* CACNB3 (110201498): LOW QUALITY PROTEIN: voltage-dependent L-type calcium channel subunit beta-3 [K04864]
* CACNB4 (110196898): voltage-dependent L-type calcium channel subunit beta-4 isoform X1 [K04865]
* CACNG1 (110218302): voltage-dependent calcium channel gamma-1 subunit [K04866]
* CACNG2 (110205730): voltage-dependent calcium channel gamma-2 subunit [K04867]
* CACNG3 (110214472): voltage-dependent calcium channel gamma-3 subunit [K04868]
* CACNG4 (110218341): voltage-dependent calcium channel gamma-4 subunit [K04869]
* CACNG6 (110219947): voltage-dependent calcium channel gamma-6 subunit isoform X1 [K04871]
* CACNG7 (110220167): voltage-dependent calcium channel gamma-7 subunit [K04872]
* CACNG8 (110219858): voltage-dependent calcium channel gamma-8 subunit [K04873]
* RYR2 (110217820): LOW QUALITY PROTEIN: ryanodine receptor 2 [K04962]
* IL6 (110213115): interleukin-6 [K05405]
* IGF1 (110205653): insulin-like growth factor I isoform X1 [K05459]
* LAMA1 (110199966): LOW QUALITY PROTEIN: laminin subunit alpha-1 [K05637]
* LAMA2 (110208858): laminin subunit alpha-2 isoform X1 [K05637]
* 110205635: actin, cytoplasmic 1-like [K05692]
* 110214034: LOW QUALITY PROTEIN: actin, cytoplasmic type 5-like [K05692]
* ACTG1 (110218220): actin, cytoplasmic 2 [K05692]
* ACTB (110223114): actin, cytoplasmic 1 [K05692]
* ITGB1 (110211245): integrin beta-1 isoform X1 [K05719]
* SLC8A2 (110202404): sodium/calcium exchanger 2 [K05849]
* SLC8A3 (110208379): sodium/calcium exchanger 3 isoform X1 [K05849]
* SLC8A1 (110218488): sodium/calcium exchanger 1 isoform X1 [K05849]
* ATP2A3 (110193109): LOW QUALITY PROTEIN: sarcoplasmic/endoplasmic reticulum calcium ATPase 3 [K05853; EC 7.2.2.10]
* ATP2A2 (110196847): LOW QUALITY PROTEIN: sarcoplasmic/endoplasmic reticulum calcium ATPase 2 [K05853; EC 7.2.2.10]
* ATP2A1 (110222056): sarcoplasmic/endoplasmic reticulum calcium ATPase 1 isoform X1 [K05853; EC 7.2.2.10]
* TNNC1 (110197564): LOW QUALITY PROTEIN: troponin C, slow skeletal and cardiac muscles [K05865]
* DAG1 (110216898): dystroglycan isoform X1 [K06265]
* ITGA2B (110215866): integrin alpha-IIb isoform X1 [K06476]
* ITGA1 (110215414): integrin alpha-1 isoform X1 [K06480]
* ITGA2 (110215432): integrin alpha-2 isoform X1 [K06481]
* ITGA3 (110215841): integrin alpha-3 [K06482]
* ITGA4 (110221680): integrin alpha-4 [K06483]
* ITGA5 (110194038): integrin alpha-5 [K06484]
* ITGA6 (110211575): integrin alpha-6 isoform X1 [K06485]
* ITGAV (110201716): integrin alpha-V [K06487]
* ITGB3 (110215904): integrin beta-3 [K06493]
* ITGB4 (110219298): LOW QUALITY PROTEIN: integrin beta-4 [K06525]
* ITGA7 (110210894): LOW QUALITY PROTEIN: integrin alpha-7 [K06583]
* ITGA8 (110209198): integrin alpha-8 isoform X1 [K06584]
* ITGA9 (110203090): integrin alpha-9 [K06585]
* ITGA10 (110219961): integrin alpha-10 isoform X1 [K06586]
* ITGA11 (110205706): integrin alpha-11 isoform X1 [K06587]
* ITGB5 (110208137): integrin beta-5 [K06588]
* ITGB6 (110220737): integrin beta-6 [K06589]
* ITGB7 (110194074): LOW QUALITY PROTEIN: integrin beta-7 [K06590]
* ITGB8 (110213049): integrin beta-8 isoform X1 [K06591]
* PRKAA2 (110201331): 5'-AMP-activated protein kinase catalytic subunit alpha-2 isoform X1 [K07198; EC 2.7.11.31]
* PRKAA1 (110215066): 5'-AMP-activated protein kinase catalytic subunit alpha-1 [K07198; EC 2.7.11.31]
* PRKAB2 (110219773): 5'-AMP-activated protein kinase, regulatory beta subunit [K07199]
* PRKAB1 (110222786): 5'-AMP-activated protein kinase, regulatory beta subunit [K07199]
* PRKAG1 (110194046): 5'-AMP-activated protein kinase, regulatory gamma subunit [K07200]
* PRKAG3 (110219430): 5'-AMP-activated protein kinase, regulatory gamma subunit [K07200]
* PRKAG2 (110223904): 5'-AMP-activated protein kinase, regulatory gamma subunit [K07200]
* DES (110219459): desmin [K07610]
* TPM3 (110211987): tropomyosin alpha-3 chain isoform X1 [K09290]
* AGT (110217880): angiotensinogen [K09821]
* MYL2 (110196868): myosin regulatory light chain 2, ventricular/cardiac muscle isoform [K10351]
* DMD (110198777): dystrophin [K10366]
* TPM1 (110195734): tropomyosin alpha-1 chain isoform X1 [K10373]
* TPM2 (110201444): tropomyosin beta chain isoform X1 [K10374]
* TPM4 (110196120): tropomyosin alpha-4 chain isoform X1 [K10375]
* TNNI3 (110220013): troponin I, cardiac muscle [K12044]
* TNNT2 (110219553): LOW QUALITY PROTEIN: troponin T, cardiac muscle [K12045]
* ACTC1 (110214160): actin, alpha cardiac muscle 1 [K12314]
* SGCD (110199726): delta-sarcoglycan [K12563]
* SGCG (110215625): gamma-sarcoglycan isoform X1 [K12564]
* SGCA (110215752): alpha-sarcoglycan isoform X1 [K12565]
* SGCB (110211038): beta-sarcoglycan [K12566]
* TTN (110211623): LOW QUALITY PROTEIN: titin [K12567; EC 2.7.11.1]
* 110211624: LOW QUALITY PROTEIN: muscle M-line assembly protein unc-89-like [K12567; EC 2.7.11.1]
* MYBPC3 (110223922): myosin-binding protein C, cardiac-type isoform X1 [K12568]
* EMD (110200366): emerin [K12569]
* LMNA (110211929): lamin [K12641]
* MYL3 (110217119): myosin light chain 3 [K12749]
* CAV3 (110199079): caveolin-3 [K12959]
* NOS1 (110222812): LOW QUALITY PROTEIN: nitric oxide synthase, brain [K13240; EC 1.14.13.39]
* TGFB1 (110202366): transforming growth factor beta-1 [K13375]
* TGFB2 (110205565): LOW QUALITY PROTEIN: transforming growth factor beta-2 [K13376]
* TGFB3 (110208305): transforming growth factor beta-3 [K13377]
* EDN1 (110224099): endothelin-1 [K16366]
* MYH7 (110193568): myosin-7 [K17751]
* MYH6 (110193748): myosin-6 [K17751]
* SSPN (110193374): sarcospan [K22194]
* SNTA1 (110216808): alpha-1-syntrophin isoform X1 [K24063]
* SNTB1 (110193274): beta-1-syntrophin [K24064]
* SNTB2 (110210261): beta-2-syntrophin [K24064]
* DTNA (110212517): dystrobrevin alpha isoform X1 [K26998]
* SGCE (110217631): epsilon-sarcoglycan isoform X1 [K27061]
* SGCZ (110203138): zeta-sarcoglycan isoform X1 [K27062]

This pathway is Hypertrophic cardiomyopathy - Phascolarctos cinereus (koala).
KEGG pathway pcw05410
Class: Human Diseases > Cardiovascular disease

Hypertrophic cardiomyopathy (HCM) is a primary myocardial disorder with an autosomal dominant pattern of inheritance that is characterized by hypertrophy of the left ventricles with histological features of myocyte hypertrophy, myfibrillar disarray, and interstitial fibrosis. HCM is one of the most common inherited cardiac disorders, with a prevalence in young adults of 1 in 500. Hundreds of mutations in the genes that encode protein constituents of the sarcomere have been identified in HCM. These mutations increase the Ca2+ sensitivity of cardiac myofilaments. Increased myofilament Ca2+ sensitivity is expected to increase the ATP utilization by actomyosin at submaximal Ca2+ concentrations, which might cause an imbalance in energy supply and demand in the heart under severe stress. The inefficient use of ATP suggests that an inability to maintain normal ATP levels could be the central abnormality. This theory might be supported by the discovery of the role of a mutant PRKAG2 gene in HCM, which in active form acts as a central sensing mechanism protecting cells from depletion of ATP supplies. The increase in the myfilament Ca2+ sensitivity well account for the diastolic dysfunction of model animals as well as human patients of HCM. It has been widely proposed that left ventricular hypertrophy is not a primary manifestation but develops as compensatory response to sarcomere dysfunction.
